Organism: Flagellimonas alvinocaridis. Proteins placed by automatic annotation (unreviewed entries).

Sub-pathway: N(2)-acetyl-L-ornithine from L-glutamate
Step 2 of 4: acetylglutamate kinase (EC 2.7.2.8). Genes: argB (EZV76_04745, A0A4S8S1P8)
  N-acetyl-L-glutamate + ATP = N-acetyl-L-glutamyl 5-phosphate + ADP [RHEA:14629]
Step 3 of 4: N-acetyl-gamma-glutamyl-phosphate reductase (EC 1.2.1.38). Genes: argC (EZV76_04770, A0A4S8S0P2)
  N-acetyl-L-glutamate 5-semialdehyde + phosphate + NADP(+) = N-acetyl-L-glutamyl 5-phosphate + NADPH + H(+) [RHEA:21588]

Sub-pathway: carbamoyl phosphate from bicarbonate
Step 1 of 1: carbamoyl-phosphate synthase (glutamine-hydrolyzing) (EC 6.3.5.5). Genes: carA (EZV76_05650, A0A4V4HX82)
  hydrogencarbonate + L-glutamine + 2 ATP + H2O = carbamoyl phosphate + L-glutamate + 2 ADP + phosphate + 2 H(+) [RHEA:18633]
  L-glutamine + H2O = L-glutamate + NH4(+) [RHEA:15889]

Sub-pathway: L-arginine from L-ornithine and carbamoyl phosphate
Step 3 of 3: argininosuccinate lyase (EC 4.3.2.1). Genes: argH (EZV76_04735, A0A4S8RUA5)
  2-(N(omega)-L-arginino)succinate = fumarate + L-arginine [RHEA:24020]

Not placed at a step:
Member: N-succinylornithine carbamoyltransferase (EC 2.1.3.11). Genes: argF' (EZV76_04755, A0A4V4HXM9)
  N(2)-succinyl-L-ornithine + carbamoyl phosphate = N(2)-succinyl-L-citrulline + phosphate + H(+) [RHEA:25884]
Other members. Genes: EZV76_04775 (A0A4S8RTJ9)

Pathway: L-arginine biosynthesis (amino-acid biosynthesis) in Flagellimonas alvinocaridis.
